Organism: Acrocarpospora corrugata. Proteins placed by automatic annotation (unreviewed entries).

Member. Genes: hypF (Acor_33460, A0A5M3VZT6)
  C-terminal L-cysteinyl-[HypE protein] + carbamoyl phosphate + ATP + H2O = C-terminal S-carboxamide-L-cysteinyl-[HypE protein] + AMP + phosphate + diphosphate + H(+) [RHEA:55636]

Pathway: [NiFe] hydrogenase maturation (protein modification) in Acrocarpospora corrugata.
